AMP biosynthesis via de novo pathway in Pedobacter paludis

Class: Purine metabolism. Proteins placed by automatic annotation (unreviewed entries).

Sub-pathway: AMP from IMP
Step 1 of 2: adenylosuccinate synthase (EC 6.3.4.4). Genes: purA (DF947_20590, A0A317EU59), purA (DF947_01395, A0A317F709)
  IMP + L-aspartate + GTP = N(6)-(1,2-dicarboxyethyl)-AMP + GDP + phosphate + 2 H(+) [RHEA:15753]
Step 2 of 2: adenylosuccinate lyase (EC 4.3.2.2). Genes: DF947_04185 (A0A317F5Z7)
  (2S)-2-[5-amino-1-(5-phospho-beta-D-ribosyl)imidazole-4-carboxamido]succinate = 5-amino-1-(5-phospho-beta-D-ribosyl)imidazole-4-carboxamide + fumarate [RHEA:23920]
  N(6)-(1,2-dicarboxyethyl)-AMP = fumarate + AMP [RHEA:16853]
